Organism: Campylobacter aviculae. Proteins placed by automatic annotation (unreviewed entries).

Sub-pathway: L-leucine from 3-methyl-2-oxobutanoate
Step 4 of 4: branched-chain-amino-acid transaminase (EC 2.6.1.42). Genes: ilvE (CQA76_02570, A0A4U7BKM0)
  L-isoleucine + 2-oxoglutarate = (S)-3-methyl-2-oxopentanoate + L-glutamate [RHEA:24801]
  L-valine + 2-oxoglutarate = 3-methyl-2-oxobutanoate + L-glutamate [RHEA:24813]
  L-leucine + 2-oxoglutarate = 4-methyl-2-oxopentanoate + L-glutamate [RHEA:18321]

Pathway: L-leucine biosynthesis (amino-acid biosynthesis) in Campylobacter aviculae.
